Organism: Aeromicrobium fastidiosum. Proteins placed by automatic annotation (unreviewed entries).

Member: cytochrome-c oxidase (EC 7.1.1.9). Genes: ctaD (ESP62_009895, A0A641ARD3)
  4 Fe(II)-[cytochrome c] + O2 + 8 H(+)(in) = 4 Fe(III)-[cytochrome c] + 2 H2O + 4 H(+)(out) [RHEA:11436]

Pathway: oxidative phosphorylation (energy metabolism) in Aeromicrobium fastidiosum.
